Subunit: TRAF4
Organism: Homo sapiens

Predicted complexes listed under this subunit:
1. CATSPER4, TRAF4 [hu.MAP3]
2. SIM1, SIM2, TRAF4, ARNT2 [hu.MAP2]